# Chromatin organisation > DNA methylation > RNA-directed DNA methylation (RdDM) pathway > siRNA-integrating factor (AGO)

Organism: Setaria viridis
Source: MapMan bin assignment (PLAZA 5.0)

Genes assigned to this bin (4):
LOC117857552, LOC117845053, Sevir.5G186400, LOC117850745

Identifier: 12.5.1.13
Parent bin: Chromatin organisation > DNA methylation > RNA-directed DNA methylation (RdDM) pathway
